EMBL GEMs Gordonia hirsuta DSM 44140 NBRC 16056, a genome-scale metabolic model of Gordonia hirsuta DSM 44140 NBRC 16056: subsystems with one or two reactions
The model file names no subsystems; reactions are grouped by the subsystem or pathway that their identifiers have in BiGG, VMH, KEGG or MetaCyc, so a group may be only a fragment of its pathway.

Benzoate degradation
1. 3-oxoadipyl-CoA thiolase (3OXCOAT), EC 2.3.1.174
   CoA + 3-Oxoadipyl-CoA -> Acetyl-CoA + Succinyl-CoA  (cytosol)
   Genes: WP_005940972.1 or WP_024332911.1

Urea cycle and metabolism of amino groups
1. 4-Aminobutyraldehyde:NAD+ oxidoreductase (4ABUTD), EC 1.2.1.3
   4-Aminobutanal + H2O + NADP+ -> 4-Aminobutanoate + 2 H+ + NADPH  (cytosol)
   Genes: WP_005943041.1

Tyrosine metabolism
1. 5 carboxymethyl 2 hydroxymuconate delta isomerase (5CM2HMUDI), EC 5.3.3.10
   5-Carboxymethyl-2-hydroxymuconate -> 5-Carboxy-2-oxohept-3-enedioate  (cytosol)
2. 2-hydroxyhepta-2,4-diene-1,7-dioate isomerase (HHDDI)
   2-Hydroxyhepta-2-4-dienedioate <-> 2-Oxohept-3-ene-1,7-dioate  (cytosol)
   Genes: WP_005935762.1

Aminosugars metabolism
1. Phosphoacetylglucosamine mutase (ACGAMPM), EC 5.4.2.3
   N-Acetyl-D-glucosamine 6-phosphate <-> N-Acetyl-D-glucosamine 1-phosphate  (cytosol)
   Genes: WP_005943810.1

Nucleotide Metabolism
1. Adenylate kinase (Inorganic triphosphate) (ADK2), EC 2.7.4.3
   AMP + Inorganic triphosphate <-> ADP + Diphosphate  (cytosol)
   Genes: WP_005936601.1
2. CTP synthase  NH3 (CTPS1), EC 6.3.4.2
   ATP + Ammonium + UTP -> ADP + CTP + 2 H+ + Phosphate  (cytosol)
   Genes: WP_005935328.1

Purine synthesis
1. Adenosine kinase (ADNK3)
   Adenosine + GTP -> AMP + GDP + H+  (cytosol)
   Genes: WP_024332476.1
2. Adenosine kinase (ADNK4)
   Adenosine + DGTP -> AMP + DGDP + H+  (cytosol)
   Genes: WP_024332476.1

Thiamine metabolism
1. 4 amino 5 hydroxymethyl 2 methylpyrimidine synthetase (AHMMPS)
   5-amino-1-(5-phospho-D-ribosyl)imidazole + 2 H+ -> 4-Amino-5-hydroxymethyl-2-methylpyrimidine + Glycolaldehyde + Phosphate  (cytosol)
   Genes: WP_005938353.1
2. Thiaminase (TMN), EC 3.5.99.2
   H2O + Thiamin -> 4-Amino-5-hydroxymethyl-2-methylpyrimidine + 4-Methyl-5-(2-hydroxyethyl)-thiazole + H+  (cytosol)

IMP Biosynthesis
1. Phosphoribosylaminoimidazole carboxylase (AIRCr), EC 4.1.1.21
   5-amino-1-(5-phospho-D-ribosyl)imidazole + CO2 <-> 5-amino-1-(5-phospho-D-ribosyl)imidazole-4-carboxylate + H+  (cytosol)
   Genes: WP_081597716.1 and WP_081597717.1

Ubiquinone Biosynthesis
1. S-adenosylmethione:2-demthylmenaquinone methyltransferase (menaquinone 8) (AMMQT8)
   2-Demethylmenaquinone 8 + S-Adenosyl-L-methionine + H+ -> S-Adenosyl-L-homocysteine + Menaquinol 8  (cytosol)
   Genes: WP_005937048.1

Glycine, serine and threonine metabolism
1. Betaine-aldehyde dehydrogenase (BETALDHx), EC 1.2.1.8
   Betaine aldehyde + H2O + NAD+ -> Glycine betaine + 2 H+ + NADH  (cytosol)
   Genes: WP_005940912.1 or WP_081597817.1
2. Glycine-cleavage complex (GCCa), EC 1.4.4.2
   Glycine + H+ + Lipoylprotein -> CO2 + S Aminomethyldihydrolipoylprotein  (cytosol)
   Genes: WP_005935456.1

Alternate Carbon and Nitrogen source, Amines and Polyamines Metabolism
1. Betaine-aldehyde dehydrogenase (BETALDHy), EC 1.2.1.8
   Betaine aldehyde + H2O + NADP+ -> Glycine betaine + 2 H+ + NADPH  (cytosol)
   Genes: WP_005940912.1

Other Amino Acid Metabolism
1. Choline dehydrogenase (CHOLD), EC 1.1.1.1
   Choline + NAD+ -> Betaine aldehyde + H+ + NADH  (cytosol)

Pyrimidine metabolism
1. DCTP deaminase (DCTPD2), EC 3.5.4.13
   CTP + H+ + H2O -> Ammonium + UTP  (cytosol)
   Genes: WP_005942112.1

Purine metabolism
1. Deoxyguanosine kinase (DGNSK), EC 2.7.1.113, 2.7.1.145, 2.7.1.74
   ATP + Deoxyguanosine -> ADP + DGMP + H+  (cytosol)
2. Nucleoside diphosphate kinase  ATPIDP (NDPK9), EC 2.7.4.6
   ATP + IDP -> ADP + ITP  (cytosol)
   Genes: WP_005939853.1

Folate biosynthesis
1. Dihydroneopterin aldolase (DHNPA_1)
   Dihydroneopterin -> Glycolaldehyde + 2 Amino 4 hydroxy 6 hydroxymethyl 7 8 dihydropteridine  (cytosol)

UTP/CTP de novo Synthesis
1. DHORD3, EC 1.3.3.1
   (S)-Dihydroorotate + Menaquinone 6 <-> Orotate + Menaquinol 6  (cytosol)
   Genes: WP_005935534.1

Riboflavin metabolism
1. GTP cyclohydrolase II (GTPCII)
   GTP + 3 H2O -> Formate + 2 H+ + Diphosphate + 2 5 Diamino 6 hydroxy 4 5 phosphoribosylamino pyrimidine  (cytosol)
   Genes: WP_005939191.1
2. Diaminohydroxyphosphoribosylaminopyrimidine deaminase (DHPPDA)
   H+ + H2O + 2 5 Diamino 6 hydroxy 4 5 phosphoribosylamino pyrimidine -> 5-Amino-6-(5'-phosphoribosylamino)uracil + Ammonium  (cytosol)
   Genes: WP_024332862.1

Central Metabolism
1. Fumarate reductase / succinate dehydrogenase (irreversible) (periplasmic, membrane potential dissipating) (FRD2rpp)
   Menaquinone 8 [cytosol] + Succinate [cytosol] + 2 H+ [periplasm] -> Fumarate [cytosol] + 2 H+ [cytosol] + Menaquinol 8 [cytosol]
   Genes: WP_005936764.1 and WP_005936766.1 and WP_005936768.1
2. Inositol 2-dehydrogenase (INS2D), EC 1.1.1.18
   Myo-Inositol + NAD+ -> H+ + NADH + 2-Inosose  (cytosol)
   Genes: WP_005940606.1 or WP_005940648.1

One carbon pool by folate
1. Glycine cleavage complex (GCCb), EC 2.1.2.10
   5,6,7,8-Tetrahydrofolate + S Aminomethyldihydrolipoylprotein -> 5,10-Methylenetetrahydrofolate + Ammonium + Dihydrolipolprotein  (cytosol)
   Genes: WP_005938469.1

Putative Transporters
1. 4-aminobutyrate/glutamate antiport (GLUABUTt7)
   4-Aminobutanoate [cytosol] + L-Glutamate [extracellular space] <-> L-Glutamate [cytosol] + 4-Aminobutanoate [extracellular space]

DGLU transport
1. D glutamate transport in via proton symport (GLU_Dt2)
   H+ [extracellular space] + D-Glutamate [extracellular space] -> D-Glutamate [cytosol] + H+ [cytosol]

Glyoxylate and dicarboxylate metabolism
1. Glycolate oxidase (GLYCTO1), EC 1.1.3.15
   Glycolate + O2 -> Glyoxylate + Hydrogen peroxide  (cytosol)
   Genes: WP_005944139.1
2. Glyoxylate oxidase (GLXO1)
   Glyoxylate + H2O + NAD+ -> 2 H+ + NADH + Oxalate  (cytosol)
   Genes: WP_005936876.1 or WP_005943041.1

Glycerolipid metabolism
1. D-Glyceraldehyde dehydrogenase (GLYALDDr), EC 1.2.1.3
   D-Glyceraldehyde + H2O + NAD+ -> (R)-Glycerate + 2 H+ + NADH  (cytosol)
   Genes: WP_005936876.1 or WP_005943041.1

Glyoxylate Metabolism
1. Glycerate kinase (GLYCK), EC 2.7.1.31
   ATP + (R)-Glycerate -> 3-Phospho-D-glycerate + ADP + H+  (cytosol)

Calvin cycle/Pentose phosphate pathway
1. Glyoxalase I; Ni-dependent (GLYOX_1), EC 4.4.1.5
   (R)-S-Lactoylglutathione <-> Reduced glutathione + Methylglyoxal  (cytosol)

Glutathione metabolism
1. Glutathione peridoxase (GTHPi), EC 1.11.1.9
   2 Reduced glutathione + Hydrogen peroxide -> Oxidized glutathione + 2 H2O  (cytosol)
   Genes: WP_005940896.1

Nitrogen metabolism
1. Carboxylic acid dissociation (H2CO3D)
   CO2 + H2O <-> Carbonic acid  (cytosol)
   Genes: WP_005938012.1

Butanoate metabolism
1. HCO3 equilibration reaction (HCO3E), EC 4.2.1.1
   CO2 + H2O <-> H+ + Bicarbonate  (cytosol)
   Genes: WP_005938012.1 (can also be spontaneous)

Transport, Outer Membrane
1. 4-hydroxyphenylacetate transport via diffusion (extracellular to periplasm) (HPAtex)
   4-Hydroxyphenylacetate [extracellular space] <-> 4-Hydroxyphenylacetate [periplasm]
2. Protoheme transport irreversible out via diffusion (periplasm to extracellular) (PHEMEtiex)
   Protoheme [periplasm] -> Protoheme [extracellular space]

Glycine, serine, alanine, and threonine metabolism
1. HSDx, EC 1.1.1.3
   L-Homoserine + NAD+ <-> L-Aspartate 4-semialdehyde + H+ + NADH  (cytosol)
   Genes: WP_005937717.1

Citrate cycle (TCA cycle)
1. Isocitrate dehydrogenase (NAD) (ICDHx), EC 1.1.1.41
   Isocitrate + NAD+ <-> 2-Oxoglutarate + CO2 + NADH  (cytosol)
   Genes: WP_005935220.1

Channel-type facilitator
1. Potassium transport out via proton antiport (Kt3r)
   Potassium [cytosol] + H+ [extracellular space] -> H+ [cytosol] + Potassium [extracellular space]
   Genes: WP_005938283.1 or WP_005938286.1 or WP_005938289.1 or WP_005938299.1

Starch and sucrose metabolism
1. Alpha glucosidase (MALT), EC 3.2.1.20
   H2O + Maltose -> 2 D-Glucose  (cytosol)
   Genes: WP_005939921.1
2. Maltose phosphorylase (MPL), EC 2.4.1.8
   Maltose + Phosphate -> D-Glucose + Beta D Glucose 1 phosphate  (cytosol)
   Genes: WP_005939498.1

Fructose and mannose metabolism
1. Mannose 1 phosphate guanylyltransferase (MAN1PT), EC 2.7.7.13
   GTP + H+ + D-Mannose 1-phosphate -> GDP-D-mannose + Diphosphate  (cytosol)
   Genes: WP_005937562.1

Photosynthesis
1. Mehler reaction (MEHLER), EC 1.6.3.2
   H+ + NADPH + 0.5 O2 -> H2O + NADP+  (cytosol)
   Genes: WP_005941228.1

Inositol phosphate metabolism
1. Myo Inositol 1 phosphate synthase (MI1PS), EC 5.5.1.4
   D-Glucose 6-phosphate -> 1D-myo-Inositol 1-phosphate  (cytosol)
   Genes: WP_005943543.1

1 2 Propanediol Catabolism
1. Methylmalonate-semialdehyde dehydrogenase (propanol) (MMSAD2), EC 1.2.1.87
   CoA + NAD+ + Propanal <-> H+ + NADH + Propanoyl-CoA  (cytosol)
   Genes: WP_005941035.1

Inositol Metabolism
1. Methylmalonate-semialdehyde dehydrogenase (malonic semialdehyde) (MMSAD3), EC 1.2.1.27
   CoA + Malonate semialdehyde + NAD+ -> Acetyl-CoA + CO2 + NADH  (cytosol)
   Genes: WP_005940618.1 or WP_005941035.1

Sugar Metabolism
1. MOTS
   Maltoheptaose -> Maltooligosyltrehalose  (cytosol)
   Genes: WP_024332661.1
2. MOTH
   H2O + Maltooligosyltrehalose -> Maltopentaose + Trehalose  (cytosol)

NAD Metabolism
1. Nicotinate-mononucleotide adenylyltransferase (NADS2), EC 6.3.5.1
   ATP + Deamino-NAD+ + L-Glutamine + H2O -> AMP + L-Glutamate + H+ + NAD+ + Diphosphate  (cytosol)
   Genes: WP_005943503.1
2. Nicotinamide ribonucleotide phosphohydrolase (NMNHYD), EC 3.1.3.5
   H2O + NMN -> Phosphate + N Ribosylnicotinamide C11H15N2O5  (cytosol)

Nicotinate and nicotinamide metabolism
1. NAPRTase (NAPRT), EC 2.4.2.11
   H+ + Nicotinate + 5-Phospho-alpha-D-ribose 1-diphosphate -> Nicotinate D-ribonucleotide + Diphosphate  (cytosol)
   Genes: WP_005943102.1

Other
1. Ammomnium proton dissociation (NH3c)
   H+ + Ammonia <-> Ammonium  (cytosol)
   Genes: none (spontaneous)

Biomass and maintenance functions
1. Nucleoside-triphosphatase (ATP) (NTP1), EC 3.6.4.9
   ATP + H2O -> ADP + H+ + Phosphate  (cytosol)
   Genes: WP_005935587.1 or WP_005942167.1 or WP_005942574.1
2. ATP maintenance requirement (ATPM), EC 3.6.1.15, 3.6.1.3, 3.6.1.5
   ATP + H2O -> ADP + H+ + Phosphate  (cytosol)
   Genes: none (spontaneous)

Nitrite metabolism
1. NTRARz
   Nitrate + Reduced thioredoxin -> H2O + Nitrite + Oxidized thioredoxin  (cytosol)
   Genes: WP_005942238.1

Amino Acid Metabolism
1. Pyridoxal-5-phosphate synthase (PLPS)
   Glyceraldehyde 3-phosphate + L-Glutamine + Alpha-D-Ribose 5-phosphate -> L-Glutamate + H+ + 3 H2O + Phosphate + Pyridoxal 5'-phosphate  (cytosol)
   Genes: WP_005939335.1 and WP_005939345.1
2. Ornithine transacetylase (ORNTAC), EC 2.3.1.35
   N2-Acetyl-L-ornithine + L-Glutamate <-> N-Acetyl-L-glutamate + Ornithine  (cytosol)
   Genes: WP_005935296.1 or WP_005937414.1

Aromatic Acid Breakdown
1. Phenylacetic acid transport via outer membrane porin (PACt1)
   Phenylacetic acid [extracellular space] <-> Phenylacetic acid [periplasm]

Gluconeogenesis
1. Pyruvate dehydrogenase (lipoamide) (PDHa), EC 1.2.4.1
   H+ + Pyruvate + Lipoamide -> CO2 + S-Acetyldihydrolipoamide  (cytosol)
   Genes: WP_005938187.1
2. Pyruvate dehydrogenase (dihydrolipoamide) reversible (PDHbr), EC 2.3.1.12
   CoA + S-Acetyldihydrolipoamide <-> Acetyl-CoA + Dihydrolipoamide  (cytosol)

Respiration
1. Polyphosphate kinase (PPK2r)
   ATP + Diphosphate -> ADP + Inorganic triphosphate  (cytosol)
   Genes: WP_005938220.1 or WP_024332515.1
2. Polyphosphate kinase (PPKr)
   ATP + Phosphate -> ADP + Diphosphate  (cytosol)
   Genes: WP_005938220.1

CoA Biosynthesis
1. 4'-Phosphopantothenate:L-cysteine ligase (PPNCL3), EC 6.3.2.5
   D-4'-Phosphopantothenate + ATP + L-Cysteine -> N-((R)-4-Phosphopantothenoyl)-L-cysteine + AMP + H+ + Diphosphate  (cytosol)
   Genes: WP_005939222.1

Nucleotides
1. Sulfate adenylyltransferase (SADT), EC 2.7.7.4
   ATP + H+ + Sulfate -> Adenosine 5'-phosphosulfate + Diphosphate  (cytosol)
   Genes: WP_005941190.1 and WP_005941192.1

Cofactor Metabolism
1. SHCHCS
   Isochorismate + Succinic semialdehyde -> 2-Succinyl-6-hydroxy-2,4-cyclohexadiene-1-carboxylate + Pyruvate  (cytosol)
   Genes: WP_005937054.1
2. SHCHF2
   Fe2+ + Sirohydrochlorin 2 -> 2 H+ + Siroheme  (cytosol)
   Genes: WP_005943236.1

Oxidoreduction of electron transfer metabolites
1. Succinyl-coA reductase (NADPH) (SSCOARy), EC 1.2.1.76
   H+ + NADPH + Succinyl-CoA <-> CoA + NADP+ + Succinic semialdehyde  (cytosol)
   Genes: WP_005938558.1

Cofactor and Prosthetic Group Metabolism
1. Hydrogen peroxide reductase (thioredoxin) (THIORDXi), EC 1.11.1.16
   Hydrogen peroxide + Reduced thioredoxin -> 2 H2O + Oxidized thioredoxin  (cytosol)
   Genes: (WP_005939100.1 and WP_005940167.1) or (WP_005940167.1 and WP_005940494.1) or (WP_005940167.1 and WP_024332521.1)